Organism: Aerococcus viridans. Proteins placed by automatic annotation (unreviewed entries).

Sub-pathway: IMP from 5-formamido-1-(5-phospho-D-ribosyl)imidazole-4-carboxamide
Step 1 of 1: IMP cyclohydrolase (EC 3.5.4.10); phosphoribosylaminoimidazolecarboxamide formyltransferase (EC 2.1.2.3). Genes: purH (CJ191_01680, A0A2N6UFI5)
  IMP + H2O = 5-formamido-1-(5-phospho-D-ribosyl)imidazole-4-carboxamide [RHEA:18445]
  (6R)-10-formyltetrahydrofolate + 5-amino-1-(5-phospho-beta-D-ribosyl)imidazole-4-carboxamide = 5-formamido-1-(5-phospho-D-ribosyl)imidazole-4-carboxamide + (6S)-5,6,7,8-tetrahydrofolate [RHEA:22192]

Sub-pathway: N(1)-(5-phospho-D-ribosyl)glycinamide from 5-phospho-alpha-D-ribose 1-diphosphate
Step 1 of 2: amidophosphoribosyltransferase (EC 2.4.2.14). Genes: CJ191_01695 (A0A2N6UFE7)
  5-phospho-beta-D-ribosylamine + L-glutamate + diphosphate = 5-phospho-alpha-D-ribose 1-diphosphate + L-glutamine + H2O [RHEA:14905]
Step 2 of 2: phosphoribosylamine--glycine ligase (EC 6.3.4.13). Genes: purD (CJ191_01675, A0A2N6UFJ9)
  5-phospho-beta-D-ribosylamine + glycine + ATP = N(1)-(5-phospho-beta-D-ribosyl)glycinamide + ADP + phosphate + H(+) [RHEA:17453]

Sub-pathway: N(2)-formyl-N(1)-(5-phospho-D-ribosyl)glycinamide from N(1)-(5-phospho-D-ribosyl)glycinamide (10-formyl THF route)
Step 1 of 1: phosphoribosylglycinamide formyltransferase 1 (EC 2.1.2.2). Genes: purN (CJ191_01685, A0A2N6UFH9)
  N(1)-(5-phospho-beta-D-ribosyl)glycinamide + (6R)-10-formyltetrahydrofolate = N(2)-formyl-N(1)-(5-phospho-beta-D-ribosyl)glycinamide + (6S)-5,6,7,8-tetrahydrofolate + H(+) [RHEA:15053]

Sub-pathway: 5-amino-1-(5-phospho-D-ribosyl)imidazole from N(2)-formyl-N(1)-(5-phospho-D-ribosyl)glycinamide
Step 2 of 2: phosphoribosylformylglycinamidine cyclo-ligase (EC 6.3.3.1). Genes: purM (CJ191_01690, A0A2N6UFH5)
  2-formamido-N(1)-(5-O-phospho-beta-D-ribosyl)acetamidine + ATP = 5-amino-1-(5-phospho-beta-D-ribosyl)imidazole + ADP + phosphate + H(+) [RHEA:23032]

Sub-pathway: 5-amino-1-(5-phospho-D-ribosyl)imidazole-4-carboxylate from 5-amino-1-(5-phospho-D-ribosyl)imidazole (N5-CAIR route)
Step 2 of 2: 5-(carboxyamino)imidazole ribonucleotide mutase (EC 5.4.99.18). Genes: purE (CJ191_01700, A0A2N6UFA7)
  5-carboxyamino-1-(5-phospho-D-ribosyl)imidazole + H(+) = 5-amino-1-(5-phospho-D-ribosyl)imidazole-4-carboxylate [RHEA:13193]

Sub-pathway: 5-amino-1-(5-phospho-D-ribosyl)imidazole-4-carboxamide from 5-amino-1-(5-phospho-D-ribosyl)imidazole-4-carboxylate
Step 1 of 2: phosphoribosylaminoimidazolesuccinocarboxamide synthase (EC 6.3.2.6). Genes: CJ191_01710 (A0A2N6UFC6)
  5-amino-1-(5-phospho-D-ribosyl)imidazole-4-carboxylate + L-aspartate + ATP = (2S)-2-[5-amino-1-(5-phospho-beta-D-ribosyl)imidazole-4-carboxamido]succinate + ADP + phosphate + 2 H(+) [RHEA:22628]
Step 2 of 2: adenylosuccinate lyase (EC 4.3.2.2). Genes: CJ191_05235 (A0A2N6UDP8)
  N(6)-(1,2-dicarboxyethyl)-AMP = fumarate + AMP [RHEA:16853]
  (2S)-2-[5-amino-1-(5-phospho-beta-D-ribosyl)imidazole-4-carboxamido]succinate = 5-amino-1-(5-phospho-beta-D-ribosyl)imidazole-4-carboxamide + fumarate [RHEA:23920]

Pathway: IMP biosynthesis via de novo pathway (purine metabolism) in Aerococcus viridans.
